Organism: Dactylosporangium aurantiacum NRRL B-8018, genome GCF_025264705.1 (Actinomycetota); 7 of 12 orthologous groups of one pathway present.

- ribA, GTP cyclohydrolase II (COG0807; EC 3.5.4.25): Daura_RS23965 (WP_052387445.1, 227 aa), Daura_RS33595 (WP_033359105.1, 208 aa), Daura_RS40870 (WP_033356857.1, 414 aa)
- RibD1, Diaminohydroxyphosphoribosylaminopyrimidine deaminase (COG0117; EC 3.5.4.26): Daura_RS40880 (WP_033356855.1, 345 aa)
- RibD2, 5-amino-6-(5-phosphoribosylamino)uracil reductase (COG1985; EC 1.1.1.193): Daura_RS08935 (WP_033358010.1, 238 aa), Daura_RS33605 (WP_245635375.1, 221 aa), Daura_RS40880 (WP_033356855.1, 345 aa)
- RibB, 3,4-dihydroxy-2-butanone 4-phosphate synthase (COG0108; EC 4.1.99.12): Daura_RS40870 (WP_033356857.1, 414 aa)
- RibE, 6,7-dimethyl-8-ribityllumazine synthase (COG0054; EC 2.5.1.78): Daura_RS40865 (WP_033356858.1, 158 aa)
- RibC, Riboflavin synthase (COG0307; EC 2.5.1.9): Daura_RS40875 (WP_033356856.1, 198 aa)
- RibF1, FAD synthase (COG0196; EC 2.7.7.2): Daura_RS08100 (WP_033357879.1, 313 aa)
Not found in this genome: gch3 (COG2429), ArfB (COG1402), RibCA (COG1731), RifK (COG1339), RibL (COG0615)

Pathway or system: Riboflavin/FAD biosynthesis.
